Path2Models BMID000000142224: Streptomycin biosynthesis
Organism: Kazachstania africana (strain ATCC 22294 / BCRC 22015 / CBS 2517 / CECT 1963 / NBRC 1671 / NRRL Y-8276)
4 reactions and 8 genes.
The model assigns no subsystems; reactions are grouped by the KEGG pathway of their KEGG reaction, so a group may be only a fragment of its pathway. Arrows are two-way because the pipeline did not curate directions.

1. 1D-myo-inositol-3-phosphate lyase (isomerizing) (MNXR60386_i), EC 5.5.1.4
   beta-D-glucose 6-phosphate(2-) ⇌ 1D-myo-inositol 3-phosphate(2-)  (intracellular)
   Genes: INO1 [KAFR_0F01860]

2. 1D-myo-Inositol 3-phosphate phosphohydrolase (MNXR3546_i), EC 3.1.3.25
   H2O + 1D-myo-inositol 3-phosphate(2-) ⇌ myo-inositol + phosphate  (intracellular)
   Genes: INM2 [KAFR_0E01450] or INM1 [KAFR_0J00460]

3. ATP:D-glucose 6-phosphotransferase (MNXR2720_i), EC 2.7.1.1, 2.7.1.2
   H(+) + beta-D-glucose 6-phosphate(2-) + ADP ⇌ ATP + D-glucopyranose  (intracellular)
   Genes: GLK1 [KAFR_0D00310] or HXK1 [KAFR_0J00110] or HXK2 [KAFR_0J02970]

4. alpha-D-Glucose 1-phosphate 1,6-phosphomutase (MNXR53829_i), EC 5.4.2.2, 5.4.2.5
   beta-D-glucose 6-phosphate(2-) ⇌ alpha-D-glucose 1-phosphate(2-)  (intracellular)
   Genes: PRM15 [KAFR_0B03920] or PGM1 [KAFR_0D03010]